Phosphatidylethanolamine biosynthesis in Rheinheimera lutimaris

Class: Phospholipid metabolism. Proteins placed by automatic annotation (unreviewed entries).

Sub-pathway: phosphatidylethanolamine from CDP-diacylglycerol
Step 2 of 2: phosphatidylserine decarboxylase (EC 4.1.1.65). Genes: psd (HRH59_17290, A0A7Y5EJ80)
  a 1,2-diacyl-sn-glycero-3-phospho-L-serine + H(+) = a 1,2-diacyl-sn-glycero-3-phosphoethanolamine + CO2 [RHEA:20828]
